EMBL GEMs Longispora albida DSM 44784, a genome-scale metabolic model of Longispora albida DSM 44784: subsystems with one or two reactions
The model file names no subsystems; reactions are grouped by the subsystem or pathway that their identifiers have in BiGG, VMH, KEGG or MetaCyc, so a group may be only a fragment of its pathway.

Ubiquinone and other terpenoid-quinone biosynthesis
- 2-Oxoglutarate + H+ + Isochorismate -> 2-Succinyl-6-hydroxy-2,4-cyclohexadiene-1-carboxylate + CO2 + Pyruvate in the cytosol. 2 succinyl 6 hydroxy 2 4 cyclohexadiene 1 carboxylate synthase (EC 2.2.1.9, 2.5.1.64, 4.1.1.71), no gene assigned.

Benzoate degradation
- CoA + 3-Oxoadipyl-CoA -> Acetyl-CoA + Succinyl-CoA in the cytosol. 3-oxoadipyl-CoA thiolase (EC 2.3.1.174), encoded by WP_018347564.1.

Aminosugars metabolism
- N-Acetyl-D-glucosamine 6-phosphate <-> N-Acetyl-D-glucosamine 1-phosphate in the cytosol. Phosphoacetylglucosamine mutase (EC 5.4.2.3), encoded by WP_018347811.1.

Propanoate metabolism
- ATP + CoA + Propionate (n-C3:0) -> AMP + Propanoyl-CoA + Diphosphate in the cytosol. Acetyl-CoA synthase (propionate) (EC 6.2.1.17), encoded by WP_018352256.1.
- ATP + Bicarbonate + Propanoyl-CoA -> ADP + H+ + (S)-Methylmalonyl-CoA + Phosphate in the cytosol. Propionyl-CoA carboxylase (EC 6.4.1.3), encoded by WP_085985646.1 or (WP_018347431.1 and WP_018349429.1).

Nucleotides
- DAMP + DATP <-> 2 DADP in the cytosol. Adenylate kinase (d form), encoded by WP_026211716.1.
- ATP + H+ + Sulfate -> Adenosine 5'-phosphosulfate + Diphosphate in the cytosol. Sulfate adenylyltransferase (EC 2.7.7.4), encoded by WP_018351728.1 and WP_040479155.1.

Purine synthesis
- Adenosine + GTP -> AMP + GDP + H+ in the cytosol. Adenosine kinase, encoded by WP_018349349.1.
- Adenosine + DGTP -> AMP + DGDP + H+ in the cytosol. Adenosine kinase, encoded by WP_018349349.1.

Transport of unknown mechanism
- Acetamide [extracellular space] <-> Acetamide [cytosol]. Acetamide transport, extracellular, no gene assigned.

Thiamine metabolism
- 5-amino-1-(5-phospho-D-ribosyl)imidazole + 2 H+ -> 4-Amino-5-hydroxymethyl-2-methylpyrimidine + Glycolaldehyde + Phosphate in the cytosol. 4 amino 5 hydroxymethyl 2 methylpyrimidine synthetase, encoded by WP_018347805.1.

Coenzymes and prosthetic groups
- 5-amino-1-(5-phospho-D-ribosyl)imidazole + H2O -> 4-Amino-5-hydroxymethyl-2-methylpyrimidine + Glycolaldehyde + 0.5 O2 + Phosphate in the cytosol. 4 amino 5 hydroxymethyl 2 methylpyrimidine synthetase, encoded by WP_018347805.1.

IMP Biosynthesis
- 5-amino-1-(5-phospho-D-ribosyl)imidazole + CO2 <-> 5-amino-1-(5-phospho-D-ribosyl)imidazole-4-carboxylate + H+ in the cytosol. Phosphoribosylaminoimidazole carboxylase (EC 4.1.1.21), encoded by (WP_018347998.1 and WP_026211762.1) or (WP_026211762.1 and WP_040477536.1).

Glycerolipid metabolism
- D-Glyceraldehyde + H+ + NADPH -> Glycerol + NADP+ in the cytosol. Alcohol dehydrogenase  glycerol  NADP (EC 1.1.1.72), encoded by WP_018350405.1 or WP_018352147.1.
- D-Glyceraldehyde + H2O + NAD+ -> (R)-Glycerate + 2 H+ + NADH in the cytosol. D-Glyceraldehyde dehydrogenase (EC 1.2.1.3), encoded by WP_018347954.1.

Ubiquinone Biosynthesis
- 2-Demethylmenaquinone 8 + S-Adenosyl-L-methionine + H+ -> S-Adenosyl-L-homocysteine + Menaquinol 8 in the cytosol. S-adenosylmethione:2-demthylmenaquinone methyltransferase (menaquinone 8), encoded by WP_083936687.1.

Alanine, aspartate and glutamate metabolism
- L-Aspartate + H+ -> L-Alanine + CO2 in the cytosol. Aspartate 4-decarboxylase (EC 4.1.1.12), encoded by WP_018350700.1.

Alternate Carbon and Nitrogen source, Amines and Polyamines Metabolism
- Betaine aldehyde + H2O + NADP+ -> Glycine betaine + 2 H+ + NADPH in the cytosol. Betaine-aldehyde dehydrogenase (EC 1.2.1.8), encoded by WP_018347938.1 or WP_018350190.1.

Starch and sucrose metabolism
- ATP + H2O + Cellobiose -> ADP + D-Glucose 6-phosphate + D-Glucose + H+ in the cytosol. Beta-glucoside kinase, encoded by WP_083936712.1.

Cellulose Metabolism
- 2 H2O + Cellulose (n=6 repeating units) -> 3 Cellobiose in the cytosol. Celluase, no gene assigned.

Pyrimidine metabolism
- CTP + H+ + H2O -> Ammonium + UTP in the cytosol. DCTP deaminase (EC 3.5.4.13), encoded by WP_018349511.1.
- H2O + UTP -> H+ + Phosphate + UDP in the cytosol. Nucleoside-triphosphatase (UTP) (EC 3.6.1.5), encoded by WP_018351965.1.

Folate biosynthesis
- Dihydroneopterin -> Glycolaldehyde + 2 Amino 4 hydroxy 6 hydroxymethyl 7 8 dihydropteridine in the cytosol. Dihydroneopterin aldolase, no gene assigned.
- Chorismate + Ammonium -> 4-amino-4-deoxychorismate + H2O in the cytosol. PABB (EC 2.6.1.85), encoded by WP_018352811.1.

UTP/CTP de novo Synthesis
- (S)-Dihydroorotate + Menaquinone 6 <-> Orotate + Menaquinol 6 in the cytosol. DHORD3 (EC 1.3.3.1), encoded by WP_018350098.1.

Riboflavin metabolism
- GTP + 3 H2O -> Formate + 2 H+ + Diphosphate + 2 5 Diamino 6 hydroxy 4 5 phosphoribosylamino pyrimidine in the cytosol. GTP cyclohydrolase II, encoded by WP_018350069.1 or WP_018350280.1.
- H+ + H2O + 2 5 Diamino 6 hydroxy 4 5 phosphoribosylamino pyrimidine -> 5-Amino-6-(5'-phosphoribosylamino)uracil + Ammonium in the cytosol. Diaminohydroxyphosphoribosylaminopyrimidine deaminase, encoded by WP_026211680.1.

Fructose and mannose metabolism
- D-Fructose 1-phosphate <-> Dihydroxyacetone phosphate + D-Glyceraldehyde in the cytosol. D Fructose 1 phosphate D glyceraldehyde 3 phosphate lyase (EC 4.1.2.13), encoded by WP_018351889.1.
- GTP + H+ + D-Mannose 1-phosphate -> GDP-D-mannose + Diphosphate in the cytosol. Mannose 1 phosphate guanylyltransferase (EC 2.7.7.13), encoded by WP_018351082.1 or WP_018353061.1.

Methane metabolism
- Formate + NAD+ -> CO2 + NADH in the cytosol. Formate dehydrogenase (EC 1.2.1.2), encoded by WP_018349528.1 and WP_040478106.1.

Phosphate and sulfur
- O2 + Flavin mononucleotide reduced + Hexanesulfonate -> FMN + H+ + H2O + Sulfite + Hexanal in the cytosol. FMN dependent monooxygenase  hexanesulfonate, no gene assigned.
- O2 + Taurine + Flavin mononucleotide reduced -> FMN + H+ + H2O + Sulfite + Aminoacetaldehyde in the cytosol. FMN dependent monooxygenase  taurine, no gene assigned.

Iron uptake and metabolism
- 2 Flavodoxin semi oxidized + NADPH -> 2 Flavodoxin reduced + H+ + NADP+ in the cytosol. Flavodoxin reductase (NADPH), no gene assigned.

Respiratory chain
- NADP+ + Reduced ferredoxin <-> H+ + NADPH + Oxidized ferredoxin in the cytosol. FRDO (EC 1.18.1.2), encoded by WP_018347717.1 and WP_018347718.1.

One carbon pool by folate
- 5,6,7,8-Tetrahydrofolate + S Aminomethyldihydrolipoylprotein -> 5,10-Methylenetetrahydrofolate + Ammonium + Dihydrolipolprotein in the cytosol. Glycine cleavage complex (EC 2.1.2.10), encoded by WP_018351101.1 or WP_026212710.1.

Glyoxylate Metabolism
- ATP + (R)-Glycerate -> 3-Phospho-D-glycerate + ADP + H+ in the cytosol. Glycerate kinase (EC 2.7.1.31), encoded by WP_018348283.1 or WP_018349351.1.
- Glyoxylate + H+ + NADH -> Glycolate + NAD+ in the cytosol. Glycolate dehydrogenase (NAD) (EC 1.1.1.79), encoded by WP_026211987.1.

Glutathione metabolism
- 2 Reduced glutathione + Hydrogen peroxide -> Oxidized glutathione + 2 H2O in the cytosol. Glutathione peridoxase (EC 1.11.1.9), encoded by WP_026211905.1.
- Reduced glutathione + H2O -> Cys-Gly + L-Glutamate in the cytosol. Glutathione hydralase (periplasmic) (EC 3.4.19, 3.4.19.13), encoded by WP_018351475.1.

Putative Transporters
- 3-hydroxycinnamic acid [extracellular space] + H+ [extracellular space] <-> 3-hydroxycinnamic acid [cytosol] + H+ [cytosol]. 3-hydroxycinnamic acid transport via proton symport, reversible, encoded by WP_018351749.1.
- 3-(3-hydroxy-phenyl)propionate [extracellular space] + H+ [extracellular space] <-> 3-(3-hydroxy-phenyl)propionate [cytosol] + H+ [cytosol]. 3-(3-hydroxyphenyl)propionate transport via proton symport, reversible, encoded by WP_018351749.1.

Terpenoid backbone biosynthesis
- Hydroxymethylglutaryl CoA -> Acetoacetate + Acetyl-CoA in the cytosol. Hydroxymethylglutaryl-CoA lyase (EC 4.1.3.4), encoded by WP_026211647.1.

Fatty acid elongation
- Acetyl-CoA + 20 H+ + 7 Malonyl-CoA + 14 NADPH -> 7 CO2 + 8 CoA + 6 H2O + Hexadecanoate (n-C16:0) + 14 NADP+ in the cytosol. B-ketoacyl synthetase (palmitate, n-C16:0) (EC 2.3.1.85), encoded by WP_018350438.1 and WP_018350589.1.

Channel-type facilitator
- Potassium [cytosol] + H+ [extracellular space] -> H+ [cytosol] + Potassium [extracellular space]. Potassium transport out via proton antiport, encoded by WP_018349780.1.
- Nitrite [cytosol] -> Nitrite [extracellular space]. Nitrite transport, extracellular, encoded by WP_026212684.1.

Laminarine Metabolism
- 14 H2O + Laminarin (n=30 repeat units, beta -1,3 glc) -> 15 Laminaribiose in the extracellular space. Laminarinase (extracellular), encoded by WP_018350169.1.

Inositol phosphate metabolism
- D-Glucose 6-phosphate -> 1D-myo-Inositol 1-phosphate in the cytosol. Myo Inositol 1 phosphate synthase (EC 5.5.1.4), encoded by WP_018349013.1.

1 2 Propanediol Catabolism
- CoA + NAD+ + Propanal <-> H+ + NADH + Propanoyl-CoA in the cytosol. Methylmalonate-semialdehyde dehydrogenase (propanol) (EC 1.2.1.87), no gene assigned.

Inositol Metabolism
- CoA + Malonate semialdehyde + NAD+ -> Acetyl-CoA + CO2 + NADH in the cytosol. Methylmalonate-semialdehyde dehydrogenase (malonic semialdehyde) (EC 1.2.1.27), no gene assigned.

NAD Metabolism
- ATP + Deamino-NAD+ + L-Glutamine + H2O -> AMP + L-Glutamate + H+ + NAD+ + Diphosphate in the cytosol. Nicotinate-mononucleotide adenylyltransferase (EC 6.3.5.1), encoded by WP_026212701.1.
- Phosphate + N Ribosylnicotinamide C11H15N2O5 <-> H+ + Nicotinamide + Alpha-D-Ribose 1-phosphate in the cytosol. Purine nucleoside phosphorylase (EC 2.4.2.1), encoded by WP_018347552.1.

Nicotinate and nicotinamide metabolism
- H+ + Nicotinate + 5-Phospho-alpha-D-ribose 1-diphosphate -> Nicotinate D-ribonucleotide + Diphosphate in the cytosol. NAPRTase (EC 2.4.2.11), encoded by WP_018348119.1.

Purine metabolism
- ATP + IDP -> ADP + ITP in the cytosol. Nucleoside diphosphate kinase  ATPIDP (EC 2.7.4.6), encoded by WP_018351971.1 or WP_040478860.1.

Other
- H+ + Ammonia <-> Ammonium in the cytosol. Ammomnium proton dissociation, spontaneous (no gene).

Biomass and maintenance functions
- ATP + H2O -> ADP + H+ + Phosphate in the cytosol. Nucleoside-triphosphatase (ATP) (EC 3.6.4.9), encoded by WP_018349537.1 or WP_018350206.1 or WP_018350771.1 or WP_018351402.1 or WP_018351965.1.
- ATP + H2O -> ADP + H+ + Phosphate in the cytosol. ATP maintenance requirement (EC 3.6.1.15, 3.6.1.3, 3.6.1.5), spontaneous (no gene).

Nitrite metabolism
- Nitrate + Reduced thioredoxin -> H2O + Nitrite + Oxidized thioredoxin in the cytosol. NTRARz, encoded by WP_018351046.1.

Photorespiration/Glyoxylate Degredation
- H+ + Oxalate -> CO2 + Formate in the cytosol. Oxalate decarboxylase (EC 4.1.1.2), no gene assigned.

Gluconeogenesis
- H+ + Pyruvate + Lipoamide -> CO2 + S-Acetyldihydrolipoamide in the cytosol. Pyruvate dehydrogenase (lipoamide) (EC 1.2.4.1), encoded by WP_026211864.1 or WP_083936811.1 or (WP_018352958.1 and WP_040480183.1).
- CoA + S-Acetyldihydrolipoamide <-> Acetyl-CoA + Dihydrolipoamide in the cytosol. Pyruvate dehydrogenase (dihydrolipoamide) reversible (EC 2.3.1.12), encoded by WP_018352960.1.

Respiration
- ATP + Diphosphate -> ADP + Inorganic triphosphate in the cytosol. Polyphosphate kinase, encoded by WP_018347558.1 or WP_018351034.1.
- ATP + Phosphate -> ADP + Diphosphate in the cytosol. Polyphosphate kinase, encoded by WP_018347558.1.

CoA Biosynthesis
- D-4'-Phosphopantothenate + ATP + L-Cysteine -> N-((R)-4-Phosphopantothenoyl)-L-cysteine + AMP + H+ + Diphosphate in the cytosol. 4'-Phosphopantothenate:L-cysteine ligase (EC 6.3.2.5), encoded by WP_018350093.1.

Vitamin B6 metabolism
- O2 + Pyridoxine -> Hydrogen peroxide + Pyridoxal in the cytosol. Pyridoxine oxidase (EC 1.4.3.5), encoded by WP_018351814.1.

Pyridoxine Metabolism
- 2 Hydrogen peroxide + Pyridoxamine -> 2 H2O + Ammonium + 0.5 O2 + Pyridoxal in the cytosol. Pyridoxal oxidase (EC 1.4.3.5), encoded by WP_018351814.1.

Cofactor Metabolism
- Fe2+ + Sirohydrochlorin 2 -> 2 H+ + Siroheme in the cytosol. SHCHF2, encoded by WP_026212330.1.

Oxidoreduction of electron transfer metabolites
- H+ + NADPH + Succinyl-CoA <-> CoA + NADP+ + Succinic semialdehyde in the cytosol. Succinyl-coA reductase (NADPH) (EC 1.2.1.76), encoded by WP_018347625.1.

Cell wall biosynthesis
- 2 H2O + UDP-N-acetyl-D-glucosamine -> N-Acetyl-D-glucosamine + 2 H+ + Phosphate + UMP in the cytosol. Tag O reaction for initiation of teichoic acid, no gene assigned.

Cofactor and Prosthetic Group Metabolism
- Hydrogen peroxide + Reduced thioredoxin -> 2 H2O + Oxidized thioredoxin in the cytosol. Hydrogen peroxide reductase (thioredoxin) (EC 1.11.1.16), encoded by WP_026211905.1 or (WP_018348140.1 and WP_018348998.1) or (WP_018348140.1 and WP_018351099.1) or (WP_018348140.1 and WP_018351166.1).

Tryptophan metabolism
- 2-Oxoglutarate + L-Tryptophan <-> L-Glutamate + Indolepyruvate in the cytosol. Tryptophan transaminase (EC 2.6.1.27), encoded by WP_018348993.1 or WP_018349674.1 or WP_018351656.1 or WP_051110459.1.

Aminosugar metabolism
- H2O + UDP-N-acetyl-D-glucosamine -> N-Acetyl-D-mannosamine + H+ + UDP in the cytosol. UDP-N-acetyl-D-glucosamine 2-epimerase (Hydrolysis) (EC 5.1.3.7), encoded by WP_040478331.1.

Nucleotides and nucleic acids
- 2 H2O + O2 + Urate -> Allantoin + CO2 + Hydrogen peroxide in the cytosol. Uricase (EC 1.7.3.3), no gene assigned.

Xylan Metabolism
- H2O + Xylan (12 backbone units, 3 glcur side chain) -> Xylan (4 backbone units, 1 glcur side chain) + Xylan (8 backbone units, 2 glcur side chain) in the extracellular space. Xylanase (endo-acting) (extracellular), encoded by WP_083936749.1.
- H2O + Xylan (8 backbone units, 2 glcur side chain) -> 2 Xylan (4 backbone units, 1 glcur side chain) in the extracellular space. Xylanase (endo-acting) (extracellular), encoded by WP_083936749.1.